Gluconeogenesis in Frateuria aurantia DSM 6220

Genome GCF_000242255.2 (Gammaproteobacteria); 3 of 6 orthologous groups present.

- PpsA, Phosphoenolpyruvate synthase/pyruvate phosphate dikinase (COG0574; EC 2.7.9.1;EC 2.7.9.2): FRAAU_RS12580 (WP_014403892.1, 790 aa)
  pyruvate + phosphate + ATP = phosphoenolpyruvate + AMP + diphosphate + H(+); pyruvate + ATP + H2O = phosphoenolpyruvate + AMP + phosphate + 2 H(+)
- Fbp, Fructose-1,6-bisphosphatase (COG0158; EC 3.1.3.11): FRAAU_RS00110 (WP_014401541.1, 337 aa)
  beta-D-fructose 1,6-bisphosphate + H2O = beta-D-fructose 6-phosphate + phosphate
- SuhB, Archaeal fructose-1,6-bisphosphatase (COG0483; EC 3.1.3.11): FRAAU_RS11470 (WP_014403690.1, 261 aa), FRAAU_RS11535 (WP_014403703.1, 268 aa)
  beta-D-fructose 1,6-bisphosphate + H2O = beta-D-fructose 6-phosphate + phosphate
Not found in this genome: PckA (COG1866), PckG (COG1274), FbpC (COG3855)
